Organism: Marinilabilia rubra. Proteins placed by automatic annotation (unreviewed entries).

Sub-pathway: FMN from riboflavin (ATP route)
Step 1 of 1: riboflavin kinase (EC 2.7.1.26); FAD synthase (EC 2.7.7.2). Genes: DDZ16_00330 (A0A2U2BD37)
  riboflavin + ATP = FMN + ADP + H(+) [RHEA:14357]
  FMN + ATP + H(+) = FAD + diphosphate [RHEA:17237]

Pathway: FMN biosynthesis (cofactor biosynthesis) in Marinilabilia rubra.
